A KEGG organism pathway
Organism: Pseudomonas syringae pv. tomato DC3000 (Prokaryotes > Bacteria > other Gammaproteobacteria > Pseudomonas)
The steps and any description are KEGG's general ones. This genome's genes are matched to them by orthology.

Reactions
Methylphosphonate => alpha-D-Ribose 1-methylphosphonate 5-triphosphate. ATP + Methylphosphonate <=> alpha-D-Ribose 1-methylphosphonate 5-triphosphate + Adenine (R10185, EC 2.7.8.37). Catalysed by alpha-D-ribose 1-methylphosphonate 5-triphosphate synthase subunit PhnL: PSPTO_2564; alpha-D-ribose 1-methylphosphonate 5-triphosphate synthase subunit PhnI: phnI (PSPTO_2561); alpha-D-ribose 1-methylphosphonate 5-triphosphate synthase subunit PhnH: phnH (PSPTO_2560); alpha-D-ribose 1-methylphosphonate 5-triphosphate synthase subunit PhnG: phnG (PSPTO_2559).
alpha-D-Ribose 1-methylphosphonate 5-triphosphate => alpha-D-Ribose 1-methylphosphonate 5-phosphate. alpha-D-Ribose 1-methylphosphonate 5-triphosphate + H2O <=> alpha-D-Ribose 1-methylphosphonate 5-phosphate + Diphosphate (R10186, EC 3.6.1.63). Catalysed by alpha-D-ribose 1-methylphosphonate 5-triphosphate diphosphatase: PSPTO_2565.
alpha-D-Ribose 1-methylphosphonate 5-phosphate => Methane + alpha-D-Ribose 1,2-cyclic phosphate 5-phosphate. alpha-D-Ribose 1-methylphosphonate 5-phosphate + S-Adenosyl-L-methionine + Reduced acceptor <=> alpha-D-Ribose 1,2-cyclic phosphate 5-phosphate + Methane + L-Methionine + 5'-Deoxyadenosine + Acceptor (R10204, EC 4.7.1.1). Catalysed by alpha-D-ribose 1-methylphosphonate 5-phosphate C-P lyase: phnJ (PSPTO_2562).
alpha-D-Ribose 1,2-cyclic phosphate 5-phosphate => D-Ribose 1,5-bisphosphate. alpha-D-Ribose 1,2-cyclic phosphate 5-phosphate + H2O <=> D-Ribose 1,5-bisphosphate (R10205, EC 3.1.4.55). Catalysed by phosphoribosyl 1,2-cyclic phosphate phosphodiesterase: PSPTO_2567.

The pathway described above: Phosphonate and phosphinate metabolism - Pseudomonas syringae pv. tomato DC3000
KEGG pathway pst00440
Class: Metabolism > Metabolism of other amino acids

Natural products containing carbon-phosphorous bonds, so-called C-P compounds, are derivatives of phosphonate and phosphinate with substitution of alkyl group for hydrogen of phosphorus-hydrogen bonds. C-P compounds have been found in many organisms, but only protists and bacteria, mostly Actinobacteria, have biosynthetic capacity. A common reaction in the biosynthetic pathway is C-P bond forming reaction from phosphoenolpyruvate (PEP) to phosphonopyruvate (PnPy) catalyzed by PEP phosphomutase. 2-Aminoethylphosphonate (AEP) is the most abundant C-P compound in the natural world. AEP derivatives include phosphonoprotein, phosphonoglycan, and phosphonolipid. Other known C-P compounds are bioactive substances used in medicine (antibiotics) and agriculture (herbicide) such as fosfomycin, FR-33289, rhizocticin, and bialaphos.
